Methionine Metabolism in Gryllotalpicola ginsengisoli DSM 22003
Subsystem of EMBL GEMs Gryllotalpicola ginsengisoli DSM 22003, a genome-scale metabolic model of Gryllotalpicola ginsengisoli DSM 22003. It holds 20 reactions and 15 genes.
The model file names no subsystems; reactions are grouped by the subsystem or pathway that their identifiers have in BiGG, VMH, KEGG or MetaCyc, so a group may be only a fragment of its pathway.

- Acetyl-CoA + L-Homoserine <=> CoA + O Acetyl L homoserine in the cytosol. Homoserine O trans acetylase (EC 2.3.1.31), encoded by WP_022881629.1 or WP_022881666.1.
- Hydrogen sulfide + O Acetyl L homoserine => Acetate + H+ + L-Homocysteine in the cytosol. O acetylhomoserine  thiol  lyase (EC 2.5.1.49), encoded by WP_022881666.1.
- S-Adenosyl-L-homocysteine + H2O <=> Adenosine + L-Homocysteine in the cytosol. Adenosylhomocysteinase (EC 3.3.1.1), encoded by WP_022881580.1.
- L-Homocysteine + L-Serine => L-Cystathionine + H2O in the cytosol. Cystathionine beta synthase (EC 4.2.1.22), encoded by WP_022882818.1.
- L-Cystathionine + H2O => L-Homocysteine + Ammonium + Pyruvate in the cytosol. Cystathionine b-lyase (EC 4.4.1.8), encoded by WP_022881630.1 or WP_022881834.1 or WP_022882625.1 or WP_081416337.1.
- S-Adenosyl-L-methionine + L-Homocysteine => S-Adenosyl-L-homocysteine + H+ + L-Methionine in the cytosol. Homocysteine S-methyltransferase (EC 2.1.1.10), encoded by WP_022882400.1.
- S-Adenosyl-L-homocysteine + H2O => Adenine + S-Ribosyl-L-homocysteine in the cytosol. S-adenosylhomocysteine nucleosidase (EC 3.2.2.9), encoded by WP_081416138.1.
- S-Ribosyl-L-homocysteine => 4,5-dihydroxy-2,3-pentanedione + L-Homocysteine in the cytosol. S-ribosylhomocysteine cleavage enzyme (EC 4.4.1.21), encoded by WP_022881411.1.
- 4,5-dihydroxy-2,3-pentanedione => (2R,4S)-2-methyl-2,4-dihydroxydihydrofuran-3-one in the cytosol. 4,5-dihydroxy-2,3-pentanedione cyclization (spontaneous), spontaneous (no gene).
- H2O + (2R,4S)-2-methyl-2,4-dihydroxydihydrofuran-3-one => (2R,4S)-2-methyl-2,3,3,4-tetrahydroxytetrahydrofuran in the cytosol. (2R,4S)-2-methyl-2,3,3,4-tetrahydroxytetrahydrofuran synthesis (spontaneous), spontaneous (no gene).
- 5-Methyltetrahydrofolate + L-Homocysteine => H+ + L-Methionine + 5,6,7,8-Tetrahydrofolate in the cytosol. Methionine synthase (EC 2.1.1.13), encoded by WP_081416115.1.
- ATP + H2O + L-Methionine => S-Adenosyl-L-methionine + Phosphate + Diphosphate in the cytosol. Methionine adenosyltransferase (EC 2.5.1.6), encoded by WP_022880812.1.
- S-Adenosyl-L-methionine + Cytosine <=> S-Adenosyl-L-homocysteine + H+ + 5-Methylcytosine in the cytosol. Cytosine 5 methyltransferase (EC 2.1.1.37), no gene assigned.
- Hydrogen peroxide + L-Methionine => H2O + L-Methionine Sulfoxide in the cytosol. Methionine oxidation (spontaneous), spontaneous (no gene).
- L-Methionine Sulfoxide + Reduced thioredoxin => H2O + L-Methionine + Oxidized thioredoxin in the cytosol. L-methionine-S-oxide reductase (EC 1.8.4.14), encoded by WP_022881028.1.
- Hydrogen peroxide + L-Methionine => H2O + L-methionine-R-sulfoxide in the cytosol. Methionine oxidation 2 (spontaneous), spontaneous (no gene).
- L-methionine-R-sulfoxide + Reduced thioredoxin => H2O + L-Methionine + Oxidized thioredoxin in the cytosol. L-methionine-R-sulfoxide reductase (EC 1.8.4.14), encoded by WP_022881028.1 or WP_022882507.1.
- L-Homoserine + Succinyl-CoA => CoA + O-Succinyl-L-homoserine in the cytosol. Homoserine O-succinyltransferase (EC 2.3.1.46), no gene assigned.
- L-Cysteine + O-Succinyl-L-homoserine => L-Cystathionine + H+ + Succinate in the cytosol. O-succinylhomoserine lyase (L-cysteine) (EC 2.5.1.48), encoded by WP_022881666.1.
- Hydrogen sulfide + O-Succinyl-L-homoserine => H+ + L-Homocysteine + Succinate in the cytosol. O-succinylhomoserine lyase (H2S) (EC 2.5.1.48), encoded by WP_022881666.1.

Genes: WP_022881580.1, WP_081416138.1, WP_022881666.1, WP_022881630.1, WP_022881834.1, WP_022882625.1, WP_081416337.1, WP_022882818.1, WP_022882400.1, WP_022881629.1, WP_022880812.1, WP_081416115.1, WP_022881028.1, WP_022882507.1, WP_022881411.1